DUMP biosynthesis in Amblyomma maculatum

Class: Pyrimidine metabolism. Proteins placed by automatic annotation (unreviewed entries).

Sub-pathway: dUMP from dCTP (dUTP route)
Step 2 of 2: dUTP diphosphatase (EC 3.6.1.23). Genes: G3MH47, G3MMM7
  dUTP + H2O = dUMP + diphosphate + H(+) [RHEA:10248]
